Type II secretion/Type IV pili in Asticcacaulis excentricus CB 48 CS 48

Genome GCF_000175215.2 (Alphaproteobacteria); 6 of 27 orthologous groups present.

- GspD, Type II/type III secretion systems/type IV pilus secretin GspD/PulD/PilQ/YscC/InvG/EscC/HrcC,GspD/ SctC family (COG1450): ASTEX_RS10750 (WP_013479651.1, 543 aa), ASTEX_RS18470 (WP_144004847.1, 621 aa)
- GspE, Type II secretion system/type IV pilus assembly ATPase GspE/PulE/PilB (COG2804): ASTEX_RS18450 (WP_013481150.1, 565 aa)
- GspF, Type II secretion system/type IV pilus membrane platform protein GspF/PulF/PilC (COG1459): ASTEX_RS18445 (WP_013481149.1, 390 aa)
- GspO, Type II secretion system/type IV prepilin peptidase GspO/PulO/PilD (COG1989): ASTEX_RS19610 (WP_013481151.1, 264 aa)
- GspO, Type II secretion system/type IV prepilin peptidase GspO/PulO/PilD (COG2165): ASTEX_RS18460 (WP_013481152.1, 142 aa)
- PilF, Type IV pilus assembly pilotin PilF, contains TPR repeats (COG3063): ASTEX_RS19470 (WP_013480568.1, 1162 aa)
Not found in this genome: EpsS (COG6003), FimT (COG4970), GspC (COG3031), GspL (COG4972), GspM (COG3166), GspN (COG6001), GspS (COG6002), ComE (COG4796), PulJ (COG4795), PilO (COG3167), FimV (COG3170), PilA (COG4969), PilE (COG4968), PilJ (COG6004), PilT (COG2805), PilV (COG4967), PilW (COG4966), PilX (COG4726), PilY1 (COG3419), PilX2 (COG6006), PilY2 (COG6005)
